A KEGG organism pathway
Organism: Moraxella nonliquefaciens (Prokaryotes > Bacteria > other Gammaproteobacteria > Moraxella)
The steps and any description are KEGG's general ones. This genome's genes are matched to them by orthology.
Only part of this genome's gene assignments is listed here.

## Genes
* I6G26_08315: type II/IV secretion system protein [K02454; EC 7.4.2.8]
* secA (I6G26_01400): preprotein translocase subunit SecA [K03070; EC 7.4.2.8]
* secB (I6G26_04365): protein-export chaperone SecB [K03071]
* secD (I6G26_05045): protein translocase subunit SecD [K03072]
* secE (I6G26_09605): preprotein translocase subunit SecE [K03073]
* secF (I6G26_05040): protein translocase subunit SecF [K03074]
* secG (I6G26_00705): preprotein translocase subunit SecG [K03075]
* secY (I6G26_02190): preprotein translocase subunit SecY [K03076]
* ffh (I6G26_06330): signal recognition particle protein [K03106; EC 3.6.5.4]
* ftsY (I6G26_05000): signal recognition particle-docking protein FtsY [K03110]
* tatA (I6G26_01800): Sec-independent protein translocase subunit TatA [K03116]
* I6G26_01805: twin-arginine translocase TatA/TatE family subunit [K03117]
* tatC (I6G26_01810): twin-arginine translocase subunit TatC [K03118]
* I6G26_00060: lytic transglycosylase domain-containing protein [K03194]
* I6G26_00265: lytic transglycosylase domain-containing protein [K03194]
* virB10 (I6G26_00125): type IV secretion system protein VirB10 [K03195]
* tadA (I6G26_00130): Flp pilus assembly complex ATPase component TadA [K03196; EC 7.4.2.8]
* I6G26_00070: VirB3 family type IV secretion system protein [K03198]
* I6G26_00280: VirB3 family type IV secretion system protein [K03198]
* I6G26_00075: hypothetical protein [K03199; EC 7.4.2.8]
* I6G26_00285: hypothetical protein [K03199; EC 7.4.2.8]
* I6G26_00090: hypothetical protein [K03200]
* I6G26_00300: hypothetical protein [K03200]
* I6G26_00095: type IV secretion system protein [K03201]
* I6G26_00305: type IV secretion system protein [K03201]
* I6G26_00110: type IV secretion system protein [K03203]
* I6G26_00325: type IV secretion system protein [K03203]
* I6G26_00115: TrbG/VirB9 family P-type conjugative transfer protein [K03204]
* I6G26_00330: TrbG/VirB9 family P-type conjugative transfer protein [K03204]
* I6G26_00135: type IV secretory system conjugative DNA transfer family protein [K03205; EC 7.4.2.8]
* I6G26_00370: type IV secretory system conjugative DNA transfer family protein [K03205; EC 7.4.2.8]
* yajC (I6G26_05050): preprotein translocase subunit YajC [K03210]
* yidC (I6G26_01485): membrane protein insertase YidC [K03217]

Name of this pathway: Bacterial secretion system - Moraxella nonliquefaciens
KEGG pathway mnn03070
Class: Environmental Information Processing > Membrane transport
